L-lysine biosynthesis via DAP pathway in Maribacter spongiicola

Class: Amino-acid biosynthesis. Proteins placed by automatic annotation (unreviewed entries).

Sub-pathway: (S)-tetrahydrodipicolinate from L-aspartate
Step 1 of 4: aspartate kinase (EC 2.7.2.4). Genes: CLV90_0717 (A0A4R7K6Z5)
  L-aspartate + ATP = 4-phospho-L-aspartate + ADP [RHEA:23776]
Step 1 of 4: aspartate kinase (EC 2.7.2.4); homoserine dehydrogenase (EC 1.1.1.3). Genes: CLV90_3889 (A0A4R7JJF8), CLV90_3667 (A0A4R7JLZ5)
  L-aspartate + ATP = 4-phospho-L-aspartate + ADP [RHEA:23776]
  L-homoserine + NAD(+) = L-aspartate 4-semialdehyde + NADH + H(+) [RHEA:15757]
  L-homoserine + NADP(+) = L-aspartate 4-semialdehyde + NADPH + H(+) [RHEA:15761]
Step 2 of 4: aspartate-semialdehyde dehydrogenase (EC 1.2.1.11). Genes: asd (CLV90_0236, A0A4R7K5Q1)
  L-aspartate 4-semialdehyde + phosphate + NADP(+) = 4-phospho-L-aspartate + NADPH + H(+) [RHEA:24284]
Step 3 of 4: 4-hydroxy-tetrahydrodipicolinate synthase (EC 4.3.3.7). Genes: dapA (CLV90_2558, A0A4R7K3I9)
  L-aspartate 4-semialdehyde + pyruvate = (2S,4S)-4-hydroxy-2,3,4,5-tetrahydrodipicolinate + H2O + H(+) [RHEA:34171]
Step 4 of 4: 4-hydroxy-tetrahydrodipicolinate reductase (EC 1.17.1.8). Genes: dapB (CLV90_1766, A0A4R7K1H5)
  (S)-2,3,4,5-tetrahydrodipicolinate + NADP(+) + H2O = (2S,4S)-4-hydroxy-2,3,4,5-tetrahydrodipicolinate + NADPH + H(+) [RHEA:35331]
  (S)-2,3,4,5-tetrahydrodipicolinate + NAD(+) + H2O = (2S,4S)-4-hydroxy-2,3,4,5-tetrahydrodipicolinate + NADH + H(+) [RHEA:35323]

Sub-pathway: DL-2,6-diaminopimelate from LL-2,6-diaminopimelate
Step 1 of 1: diaminopimelate epimerase (EC 5.1.1.7). Genes: dapF (CLV90_2584, A0A4R7K4J3)
  (2S,6S)-2,6-diaminopimelate = meso-2,6-diaminopimelate [RHEA:15393]

Sub-pathway: L-lysine from DL-2,6-diaminopimelate
Step 1 of 1: diaminopimelate decarboxylase (EC 4.1.1.20). Genes: lysA (CLV90_1549, A0A4V3ERW1)
  meso-2,6-diaminopimelate + H(+) = L-lysine + CO2 [RHEA:15101]
